# Carbon fixation in photosynthetic organisms - Francisella persica
KEGG pathway fper00710
Organism: Francisella persica (Prokaryotes > Bacteria > other Gammaproteobacteria > Francisella)
Projected from a reference pathway through KEGG orthologs, so not all of it need apply to this organism.
Class: Metabolism > Energy metabolism

## Reductive pentose phosphate cycle (Calvin cycle) (module M00165, partly present)
1) CO2 + D-Ribulose 1,5-bisphosphate => 3-Phospho-D-glycerate. Reaction R00024. No gene is listed for this step.
2) 3-Phospho-D-glycerate => 3-Phospho-D-glyceroyl phosphate. ATP + 3-Phospho-D-glycerate <=> ADP + 3-Phospho-D-glyceroyl phosphate (R01512, EC 2.7.2.3). Catalysed by phosphoglycerate kinase: ACH24_01255.
3) 3-Phospho-D-glyceroyl phosphate => D-Glyceraldehyde 3-phosphate. D-Glyceraldehyde 3-phosphate + Orthophosphate + NAD+ <=> 3-Phospho-D-glyceroyl phosphate + NADH + H+ (R01061, EC 1.2.1.12). Catalysed by glyceraldehyde 3-phosphate dehydrogenase (phosphorylating): ACH24_01250.
4) D-Glyceraldehyde 3-phosphate <=> Glycerone phosphate (R01015, EC 5.3.1.1). Catalysed by triosephosphate isomerase (TIM): ACH24_06750.
5) D-Glyceraldehyde 3-phosphate + Glycerone phosphate => D-Fructose 1,6-bisphosphate. D-Fructose 1,6-bisphosphate <=> Glycerone phosphate + D-Glyceraldehyde 3-phosphate (R01068, EC 4.1.2.13). Catalysed by fructose-bisphosphate aldolase, class II: ACH24_01265.
6) D-Fructose 1,6-bisphosphate => D-Fructose 6-phosphate. D-Fructose 1,6-bisphosphate + H2O <=> D-Fructose 6-phosphate + Orthophosphate (R00762, EC 3.1.3.11). Catalysed by fructose-1,6-bisphosphatase II: glpX (ACH24_05075).
7) D-Fructose 6-phosphate + D-Glyceraldehyde 3-phosphate <=> D-Erythrose 4-phosphate + D-Xylulose 5-phosphate (R01067, EC 2.2.1.1). Catalysed by transketolase: ACH24_01245.
8) D-Erythrose 4-phosphate + Glycerone phosphate => Sedoheptulose 1,7-bisphosphate. Sedoheptulose 1,7-bisphosphate <=> Glycerone phosphate + D-Erythrose 4-phosphate (R01829, EC 4.1.2.13). Catalysed by fructose-bisphosphate aldolase, class II: ACH24_01265.
9) From the product of step 7: D-Erythrose 4-phosphate + D-Fructose 6-phosphate => Sedoheptulose 7-phosphate + D-Glyceraldehyde 3-phosphate. Sedoheptulose 7-phosphate + D-Glyceraldehyde 3-phosphate <=> D-Erythrose 4-phosphate + D-Fructose 6-phosphate (R08575, EC 2.2.1.2). Catalysed by transaldolase: ACH24_02185.
10) From the product of step 8: Sedoheptulose 1,7-bisphosphate => Sedoheptulose 7-phosphate. Reaction R01845. No gene is listed for this step.
11) Sedoheptulose 7-phosphate + D-Glyceraldehyde 3-phosphate <=> D-Ribose 5-phosphate + D-Xylulose 5-phosphate (R01641, EC 2.2.1.1). Catalysed by transketolase: ACH24_01245.
12) D-Ribose 5-phosphate <=> D-Ribulose 5-phosphate (R01056, EC 5.3.1.6). Catalysed by ribose 5-phosphate isomerase A: ACH24_03930.
13) From the product of step 11: D-Xylulose 5-phosphate => D-Ribulose 5-phosphate. D-Ribulose 5-phosphate <=> D-Xylulose 5-phosphate (R01529, EC 5.1.3.1). Catalysed by ribulose-phosphate 3-epimerase: ACH24_04110.
14) D-Ribulose 5-phosphate => D-Ribulose 1,5-bisphosphate. Reaction R01523. No gene is listed for this step.

## Further reactions
  Oxaloacetate => (S)-Malate. (S)-Malate + NAD+ <=> Oxaloacetate + NADH + H+ (R00342, EC 1.1.1.37). Catalysed by malate dehydrogenase: ACH24_02640.
  Pyruvate => Phosphoenolpyruvate. ATP + Pyruvate + Orthophosphate <=> AMP + Phosphoenolpyruvate + Diphosphate (R00206, EC 2.7.9.1). Catalysed by pyruvate, orthophosphate dikinase: ACH24_06100.
  Oxaloacetate => Phosphoenolpyruvate. ATP + Oxaloacetate <=> ADP + Phosphoenolpyruvate + CO2 (R00341, EC 4.1.1.49). Catalysed by phosphoenolpyruvate carboxykinase (ATP): ACH24_01625.
